Organism: Tindallia californiensis. Proteins placed by automatic annotation (unreviewed entries).

Member: carnitine 3-dehydrogenase (EC 1.1.1.108). Genes: SAMN05192546_107122 (A0A1H3PUR5)
  carnitine + NAD(+) = 3-dehydrocarnitine + NADH + H(+) [RHEA:19265]

Pathway: carnitine metabolism (amine and polyamine metabolism) in Tindallia californiensis.
